MapMan bin: Protein biosynthesis > ribosome biogenesis > small ribosomal subunit (SSU) > SSU proteome > component uS8
Species: Oryza sativa Japonica Group
Database: MapMan bin assignment (MapMan store resource 541)
Identifier: 17.1.3.1.11
Parent bin: Protein biosynthesis > ribosome biogenesis > small ribosomal subunit (SSU) > SSU proteome

Genes assigned to this bin (3):
- LOC4328914 (40S ribosomal protein S15a-5)
- LOC4329361 (small ribosomal subunit protein uS8z/uS8w)
- LOC4342697 (small ribosomal subunit protein uS8z/uS8w)
